Pathway: Ascorbate and aldarate metabolism - Erwinia billingiae
KEGG pathway ebi00053
Organism: Erwinia billingiae (Prokaryotes > Bacteria > Enterobacteria > Erwinia)
Projected from a reference pathway through KEGG orthologs, so not all of it need apply to this organism.
Class: Metabolism > Carbohydrate metabolism

UDP-GlcA/GalA biosynthesis, UDP-Glc => UDP-GlcA => UDP-GalA (module M00999, complete in this genome)
Step 1: UDP-glucose => UDP-glucuronate. UDP-glucose + H2O + 2 NAD+ <=> UDP-glucuronate + 2 NADH + 2 H+ (R00286, EC 1.1.1.22). Catalysed by UDPglucose 6-dehydrogenase: ugd (EbC_24050).
Step 2: UDP-glucuronate <=> UDP-D-galacturonate (R01385, EC 5.1.3.6). Catalysed by UDP-glucuronate 4-epimerase: wbnF (EbC_24040).

Further reactions
Ascorbate => L-Ascorbate 6-phosphate. Protein N(pi)-phospho-L-histidine + Ascorbate <=> Protein histidine + L-Ascorbate 6-phosphate (R07671, EC 2.7.1.194). Catalysed by ascorbate PTS system EIIA or EIIAB component: EbC_43030, EbC_37870; ascorbate PTS system EIIB component: EbC_43020, EbC_37850; ascorbate PTS system EIIC component: sgaT (EbC_43010), EbC_37840.
L-Ribulose 5-phosphate <=> D-Xylulose 5-phosphate (R05850, EC 5.1.3.4). Catalysed by L-ribulose-5-phosphate 4-epimerase: araD (EbC_23530).
D-Glucuronolactone <=> D-Glucarate. D-Glucuronolactone + NAD+ + 2 H2O <=> D-Glucarate + NADH + H+ (R02957, EC 1.2.1.3). Catalysed by aldehyde dehydrogenase (NAD+): EbC_28360.
D-Glucarate <=> 5-Dehydro-4-deoxy-D-glucarate. D-Glucarate <=> 5-Dehydro-4-deoxy-D-glucarate + H2O (R02752, EC 4.2.1.40). Catalysed by glucarate dehydratase: ygcX (EbC_35530).
2,5-Dioxopentanoate <=> 2-Oxoglutarate. 2,5-Dioxopentanoate + NADP+ + H2O <=> 2-Oxoglutarate + NADPH + H+ (R00264, EC 1.2.1.3). Catalysed by aldehyde dehydrogenase (NAD+): EbC_28360.
5-Dehydro-4-deoxy-D-glucarate <=> 2-Hydroxy-3-oxopropanoate + Pyruvate. 5-Dehydro-4-deoxy-D-glucarate <=> Pyruvate + 2-Hydroxy-3-oxopropanoate (R02754, EC 4.1.2.20). Catalysed by 2-dehydro-3-deoxyglucarate aldolase: garL (EbC_35520).
2-Hydroxy-3-oxopropanoate + Pyruvate <=> 2-Dehydro-3-deoxy-D-glucarate (R03277, EC 4.1.2.20). Catalysed by 2-dehydro-3-deoxyglucarate aldolase: garL.
D-Glucarate <=> 2-Dehydro-3-deoxy-D-glucarate. D-Glucarate <=> 2-Dehydro-3-deoxy-D-glucarate + H2O (R08056, EC 4.2.1.40). Catalysed by glucarate dehydratase: ygcX.
L-Galactonate => D-Tagaturonate. L-Galactonate + NAD+ <=> D-Tagaturonate + NADH + H+ (R12146, EC 1.1.1.414). Catalysed by L-galactonate 5-dehydrogenase: EbC_43440.
D-Galactarate <=> 5-Dehydro-4-deoxy-D-glucarate. D-Galactarate <=> 5-Dehydro-4-deoxy-D-glucarate + H2O (R05608, EC 4.2.1.42). Catalysed by galactarate dehydratase: garD (EbC_35570).
3-Dehydro-L-gulonate => 3-Dehydro-L-gulonate 6-phosphate. 3-Dehydro-L-gulonate + ATP <=> 3-Dehydro-L-gulonate 6-phosphate + ADP (R07127, EC 2.7.1.53). Catalysed by L-xylulokinase: EbC_38920.

Modules complete in this genome
UDP-GlcA/GalA biosynthesis, UDP-Glc => UDP-GlcA => UDP-GalA (M00999)
